DNA replication - Ferriphaselus amnicola
KEGG pathway fam03030
Organism: Ferriphaselus amnicola (Prokaryotes > Bacteria > Betaproteobacteria > Ferriphaselus)
Derived from the reference map by orthology, which does not show that the pathway is active here.
Class: Genetic Information Processing > Replication and repair

A complex network of interacting proteins and enzymes is required for DNA replication. Generally, DNA replication follows a multistep enzymatic pathway. At the DNA replication fork, a DNA helicase (DnaB or MCM complex) precedes the DNA synthetic machinery and unwinds the duplex parental DNA in cooperation with the SSB or RPA. On the leading strand, replication occurs continuously in a 5 to 3 direction, whereas on the lagging strand, DNA replication occurs discontinuously by synthesis and joining of short Okazaki fragments. In prokaryotes, the leading strand replication apparatus consists of a DNA polymerase (pol III core), a sliding clamp (beta), and a clamp loader (gamma delta complex). The DNA primase (DnaG) is needed to form RNA primers. Normally, during replication of the lagging-strand DNA template, an RNA primer is removed either by an RNase H or by the 5 to 3 exonuclease activity of DNA pol I, and the DNA ligase joins the Okazaki fragments. In eukaryotes, three DNA polymerases (alpha, delta, and epsilon) have been identified. DNA primase forms a permanent complex with DNA polymerase alpha. PCNA and RFC function as a clamp and a clamp loader. FEN 1 and RNase H1 remove the RNA from the Okazaki fragments and DNA ligase I joins the DNA.

## Genes
OYT1_ch0002: DNA polymerase III subunit beta [K02338; EC 2.7.7.7]
OYT1_ch0146: DNA polymerase III subunit delta [K02340; EC 2.7.7.7]
OYT1_ch0156: DNA polymerase I [K02335; EC 2.7.7.7]
OYT1_ch0348: ribonuclease HII [K03470; EC 3.1.26.4]
OYT1_ch0419: single-strand DNA-binding protein [K03111]
OYT1_ch0842: DNA polymerase III subunit chi [K02339; EC 2.7.7.7]
OYT1_ch0915: ribonuclease HI [K03469; EC 3.1.26.4]
OYT1_ch0916: DNA polymerase III subunit epsilon [K02342; EC 2.7.7.7]
OYT1_ch0951: DNA polymerase III subunit gamma/tau [K02343; EC 2.7.7.7]
OYT1_ch1108: DNA ligase (NAD+) [K01972; EC 6.5.1.2]
OYT1_ch1664: DNA primase [K02316; EC 2.7.7.101]
OYT1_ch1780: DNA polymerase III subunit delta' [K02341; EC 2.7.7.7]
OYT1_ch1820: DNA polymerase III subunit alpha [K02337; EC 2.7.7.7]
OYT1_ch1965: replicative DNA helicase [K02314; EC 5.6.2.3]
